# Phenylalanine metabolism - Acinetobacter indicus
KEGG pathway aid00360
Organism: Acinetobacter indicus (Prokaryotes > Bacteria > other Gammaproteobacteria > Acinetobacter)
Derived from the reference map by orthology, which does not show that the pathway is active here.
Class: Metabolism > Amino acid metabolism

[Phenylacetate degradation, phenylaxetate => acetyl-CoA/succinyl-CoA (module M00878, partly present)]
1. Phenylacetic acid => Phenylacetyl-CoA. ATP + Phenylacetic acid + CoA <=> AMP + Diphosphate + Phenylacetyl-CoA (R02539, EC 6.2.1.30). Catalysed by phenylacetate-CoA ligase: paaF (CTZ23_08315).
2. Phenylacetyl-CoA => 2-(1,2-Epoxy-1,2-dihydrophenyl)acetyl-CoA. Phenylacetyl-CoA + Oxygen + NADPH + H+ <=> 2-(1,2-Epoxy-1,2-dihydrophenyl)acetyl-CoA + H2O + NADP+ (R09838, EC 1.14.13.149). Catalysed by ring-1,2-phenylacetyl-CoA epoxidase subunit PaaA: CTZ23_08360; ring-1,2-phenylacetyl-CoA epoxidase subunit PaaB: CTZ23_08355; ring-1,2-phenylacetyl-CoA epoxidase subunit PaaC: paaI (CTZ23_08350); ring-1,2-phenylacetyl-CoA epoxidase subunit PaaD: paaJ (CTZ23_08345); ring-1,2-phenylacetyl-CoA epoxidase subunit PaaE: paaK (CTZ23_08340).
3. 2-(1,2-Epoxy-1,2-dihydrophenyl)acetyl-CoA <=> 2-Oxepin-2(3H)-ylideneacetyl-CoA (R09837, EC 5.3.3.18). Catalysed by 2-(1,2-epoxy-1,2-dihydrophenyl)acetyl-CoA isomerase: CTZ23_08330.
4. 2-Oxepin-2(3H)-ylideneacetyl-CoA => 3-Oxo-5,6-dehydrosuberyl-CoA semialdehyde. 2-Oxepin-2(3H)-ylideneacetyl-CoA + H2O <=> 3-Oxo-5,6-dehydrosuberyl-CoA semialdehyde (R09836, EC 3.3.2.12). Catalysed by oxepin-CoA hydrolase / 3-oxo-5,6-dehydrosuberyl-CoA semialdehyde dehydrogenase: paaZ (CTZ23_08365).
5. 3-Oxo-5,6-dehydrosuberyl-CoA semialdehyde => 3-Oxo-5,6-dehydrosuberyl-CoA. 3-Oxo-5,6-dehydrosuberyl-CoA semialdehyde + NADP+ + H2O <=> 3-Oxo-5,6-dehydrosuberyl-CoA + NADPH + H+ (R09820, EC 1.2.1.91). Catalysed by oxepin-CoA hydrolase / 3-oxo-5,6-dehydrosuberyl-CoA semialdehyde dehydrogenase: paaZ.
6. 3-Oxo-5,6-dehydrosuberyl-CoA => 5-Carboxy-2-pentenoyl-CoA. 3-Oxo-5,6-dehydrosuberyl-CoA + CoA <=> 5-Carboxy-2-pentenoyl-CoA + Acetyl-CoA (R09839, EC 2.3.1.223). Catalysed by 2-(1,2-epoxy-1,2-dihydrophenyl)acetyl-CoA isomerase: CTZ23_08330.
7. 5-Carboxy-2-pentenoyl-CoA => (3S)-3-Hydroxyadipyl-CoA. 5-Carboxy-2-pentenoyl-CoA + H2O <=> (3S)-3-Hydroxyadipyl-CoA (R06942, EC 4.2.1.17). Catalysed by enoyl-CoA hydratase: CTZ23_08335.
8. (3S)-3-Hydroxyadipyl-CoA => 3-Oxoadipyl-CoA. (3S)-3-Hydroxyadipyl-CoA + NAD+ <=> 3-Oxoadipyl-CoA + NADH + H+ (R06941, EC 1.1.1.157). Catalysed by 3-hydroxybutyryl-CoA dehydrogenase: CTZ23_08325.
9. 3-Oxoadipyl-CoA => Succinyl-CoA. Reaction R00829. No gene is listed for this step.

[Further reactions]
Phenylacetyl-CoA => Phenylacetic acid. Phenylacetyl-CoA + H2O <=> Phenylacetic acid + CoA (R09840, EC 3.1.2.-). Catalysed by acyl-CoA thioesterase: paaI (CTZ23_05295).
Phenylpyruvate <=> L-Phenylalanine. L-Phenylalanine + 2-Oxoglutarate <=> Phenylpyruvate + L-Glutamate (R00694, EC 2.6.1.1, 2.6.1.9). Catalysed by aspartate aminotransferase: CTZ23_09745; histidinol-phosphate aminotransferase: CTZ23_05245, CTZ23_12280.
D-Phenylalanine => Phenylpyruvate. D-Phenylalanine + H2O + Quinone <=> Phenylpyruvate + Ammonia + Hydroquinone (R01374, EC 1.4.5.1). Catalysed by D-amino-acid dehydrogenase: CTZ23_07815, CTZ23_12125.
2-Phenylacetamide => Phenylacetic acid. 2-Phenylacetamide + H2O <=> Phenylacetic acid + Ammonia (R02540, EC 3.5.1.4). Catalysed by amidase: CTZ23_07530.

[Compounds on the reference map, across all species]
Pyruvate; Acetyl-CoA; Succinate; L-Phenylalanine; L-Tyrosine; Acetaldehyde; Succinyl-CoA; Fumarate; Phenylpyruvate; trans-Cinnamate; Benzoyl-CoA; Phenylacetyl-CoA; 2-Hydroxy-2,4-pentadienoate; Phenylacetaldehyde; 4-Hydroxyphenylacetate; 3-(2-Hydroxyphenyl)propanoate; trans-2-Hydroxycinnamate; alpha-Oxo-benzeneacetic acid; 3-Oxoadipyl-CoA; D-Phenylalanine; 2-Phenylacetamide; 2-Hydroxy-3-phenylpropenoate; N-Acetyl-L-phenylalanine; 4-Hydroxy-2-oxopentanoate; 3-(2,3-Dihydroxyphenyl)propanoate; Phenylacetylglutamine; 2-Hydroxy-6-oxonona-2,4-diene-1,9-dioate; Phenethylamine; 3-Hydroxyphenylacetate; Phenylacetylglycine; Phenyllactate; Phenylpropanoate; 2-Hydroxyphenylacetate; Phenylethyl alcohol; 2,6-Dihydroxyphenylacetate; Phenylacetic acid; 3-(3-Hydroxyphenyl)propanoic acid; cis-3-(Carboxy-ethyl)-3,5-cyclo-hexadiene-1,2-diol; trans-3-Hydroxycinnamate; cis-3-(3-Carboxyethenyl)-3,5-cyclohexadiene-1,2-diol; trans-2,3-Dihydroxycinnamate; 2-Hydroxy-6-ketononatrienedioate; 5-Carboxy-2-pentenoyl-CoA; (3S)-3-Hydroxyadipyl-CoA; Phenylglyoxylyl-CoA; 3-Oxo-5,6-dehydrosuberyl-CoA; 3-Oxo-5,6-dehydrosuberyl-CoA semialdehyde; 2-Oxepin-2(3H)-ylideneacetyl-CoA; 2-(1,2-Epoxy-1,2-dihydrophenyl)acetyl-CoA

[Related pathways]
Glycolysis / Gluconeogenesis; Citrate cycle (TCA cycle); Tyrosine metabolism; Benzoate degradation; Phenylalanine, tyrosine and tryptophan biosynthesis; Styrene degradation
